KBase model GCF_000970025.1: Pyrimidine metabolism
Organism: Methanosarcina barkeri MS
31 reactions and 21 genes.
The model file names no subsystems; reactions are grouped by the subsystem or pathway that their identifiers have in BiGG, VMH, KEGG or MetaCyc, so a group may be only a fragment of its pathway.

1. ATP:CMP phosphotransferase (rxn00364_c0), EC 2.7.4.14, 2.7.4.25
   ATP + CMP + H+ <-> ADP + CDP  (cytosol)
   Genes: cmk

2. ATP:CDP phosphotransferase (rxn00409_c0), EC 2.7.4.6
   ATP + CDP <-> ADP + CTP  (cytosol)
   Genes: ndk

3. 2'-Deoxyuridine 5'-triphosphate:oxydized-thioredoxin 2'-oxidoreductase (rxn05235_c0), EC 1.17.4.2
   CTP + trdrd -> H2O + dCTP + trdox  (cytosol)
   Genes: nrdD

4. ATP:dCDP phosphotransferase (rxn01673_c0), EC 2.7.4.6
   ATP + dCDP <-> ADP + dCTP  (cytosol)
   Genes: ndk

5. NADPH:oxidized-thioredoxin oxidoreductase (rxn05289_c0), EC 1.6.4.5, 1.8.1.9
   NADPH + H+ + trdox <-> NADP + trdrd  (cytosol)
   Genes: trxB

6. 2'-Deoxyuridine 5'-triphosphate:oxydized-thioredoxin 2'-oxidoreductase (rxn05236_c0), EC 1.17.4.2
   UTP + trdrd -> H2O + dUTP + trdox  (cytosol)
   Genes: nrdD

7. ATP:dUDP phosphotransferase (rxn01678_c0), EC 2.7.4.6
   ATP + dUDP <-> ADP + dUTP  (cytosol)
   Genes: ndk

8. dUTP nucleotidohydrolase (rxn01519_c0), EC 3.6.1.19, 3.6.1.23
   H2O + dUTP -> PPi + 2 H+ + dUMP  (cytosol)
   Genes: MSBRM_RS01545

9. 2'-Deoxyuridine 5'-monophosphate phosphohydrolase (rxn01521_c0), EC 3.1.3.5
   H2O + dUMP -> Phosphate + Deoxyuridine  (cytosol)
   Genes: MSBRM_RS10145 or surE

10. 5,10-Methylenetetrahydrofolate:dUMP C-methyltransferase (rxn01520_c0), EC 2.1.1.45
   5-10-Methylenetetrahydrofolate + dUMP -> dTMP + Dihydrofolate  (cytosol)
   Genes: MSBRM_RS00560 and MSBRM_RS12805

11. Thymidylate 5'-phosphohydrolase (rxn01145_c0), EC 3.1.3.35, 3.1.3.5
   H2O + dTMP -> Phosphate + Thymidine  (cytosol)
   Genes: MSBRM_RS10145

12. ATP:dTMP phosphotransferase (rxn01513_c0), EC 2.7.4.12, 2.7.4.13, 2.7.4.9
   ATP + H+ + dTMP <-> ADP + dTDP  (cytosol)
   Genes: tmk

13. ATP:dTDP phosphotransferase (rxn01512_c0), EC 2.7.4.6
   ATP + dTDP <-> ADP + TTP  (cytosol)
   Genes: ndk

14. UTP:ammonia ligase(ADP-forming) (rxn00410_c0), EC 6.3.4.2
   ATP + NH3 + UTP <-> ADP + Phosphate + CTP + 2 H+  (cytosol)
   Genes: pyrG

15. ATP:dCMP phosphotransferase (rxn01219_c0), EC 2.7.4.14, 2.7.4.25
   ATP + H+ + dCMP <-> ADP + dCDP  (cytosol)
   Genes: cmk

16. 2'-Deoxycytidine 5'-monophosphate phosphohydrolase (rxn01218_c0), EC 3.1.3.-, 3.1.3.5
   H2O + dCMP -> Phosphate + Deoxycytidine  (cytosol)
   Genes: MSBRM_RS10145

17. Cytosine aminohydrolase (rxn00717_c0), EC 3.5.4.1
   H2O + H+ + Cytosine -> NH3 + Uracil  (cytosol)
   Genes: MSBRM_RS03875

18. uracil hydro-lyase (adding D-ribose 5-phosphate;pseudouridine-5'-phosphate-forming) (rxn00776_c0), EC 3.2.-.-, 4.2.1.70
   Uracil + ribose-5-phosphate -> H2O + Pseudouridine 5'-phosphate  (cytosol)
   Genes: truA

19. dCMP aminohydrolase (rxn01217_c0), EC 3.5.4.12
   H2O + H+ + dCMP -> NH3 + dUMP  (cytosol)
   Genes: MSBRM_RS00745

20. Orotidine-5'-phosphate:diphosphate phospho-alpha-D-ribosyl-transferase (rxn01362_c0), EC 2.4.2.10
   PRPP + Orotate -> PPi + H+ + Orotidylic acid  (cytosol)
   Genes: pyrE

21. orotidine-5'-phosphate carboxy-lyase (UMP-forming) (rxn00710_c0), EC 4.1.1.23
   H+ + Orotidylic acid -> CO2 + UMP  (cytosol)
   Genes: pyrF

22. Uridine 5'-monophosphate phosphohydrolase (rxn00708_c0), EC 3.1.3.5
   H2O + UMP -> Phosphate + Uridine  (cytosol)
   Genes: MSBRM_RS10145

23. ATP:UMP phosphotransferase (rxn00119_c0), EC 2.7.4.14, 2.7.4.22, 2.7.4.4
   ATP + H+ + UMP -> ADP + UDP  (cytosol)

24. (S)-Dihydroorotate amidohydrolase (rxn01465_c0), EC 3.5.2.3
   H2O + S-Dihydroorotate <-> H+ + N-Carbamoyl-L-aspartate  (cytosol)
   Genes: MSBRM_RS03585

25. Cytidine-5'-monophosphate phosphohydrolase (rxn00363_c0), EC 3.1.3.5, 3.1.3.91
   H2O + CMP -> Phosphate + Cytidine  (cytosol)
   Genes: MSBRM_RS10145

26. ITP:cytidine 5'-phosphotransferase (rxn00707_c0), EC 2.7.1.48
   ITP + Cytidine <-> CMP + H+ + IDP  (cytosol)
   Genes: cmk

27. 5-Methylcytosine aminohydrolase (rxn01025_c0), EC 3.5.4.1
   H2O + H+ + 5-Methylcytosine -> NH3 + Thymine  (cytosol)
   Genes: MSBRM_RS03875

28. hydrogen-carbonate:L-glutamine amido-ligase (ADP-forming, carbamate-phosphorylating) (rxn00414_c0), EC 6.3.5.5
   H2O + 2 ATP + L-Glutamine + H2CO3 -> 2 ADP + Phosphate + L-Glutamate + 2 H+ + Carbamoylphosphate  (cytosol)
   Genes: carA and carB

29. Carbamoyl-phosphate:L-aspartate carbamoyltransferase (rxn01018_c0), EC 2.1.3.2
   L-Aspartate + Carbamoylphosphate -> Phosphate + H+ + N-Carbamoyl-L-aspartate  (cytosol)
   Genes: pyrB or pyrI

30. ATP:UDP phosphotransferase (rxn00117_c0), EC 2.7.4.6
   ATP + UDP <-> ADP + UTP  (cytosol)
   Genes: ndk

31. UTP:L-glutamine amido-ligase (ADP-forming) (rxn00412_c0), EC 6.3.4.2
   H2O + ATP + L-Glutamine + UTP -> ADP + Phosphate + L-Glutamate + CTP + 2 H+  (cytosol)
   Genes: pyrG

Genes: cmk, ndk, MSBRM_RS10145, nrdD, pyrF, MSBRM_RS03875, MSBRM_RS00745, pyrE, MSBRM_RS03585, truA, pyrG, pyrB, pyrI, carA, carB, surE, MSBRM_RS01545, tmk, trxB, MSBRM_RS00560, MSBRM_RS12805